PlantSEED subsystem: Phospholipid desaturation

Organism: Solanum tuberosum. PlantSEED functional roles with their genes and reactions; genes were assigned by protein similarity to curated Arabidopsis enzymes.

Omega-6 oleate desaturase (EC 1.14.19.-)
  genes: PGSC0003DMP400056120, PGSC0003DMP400055412, PGSC0003DMP400041241, PGSC0003DMP400049918, PGSC0003DMP400005301, PGSC0003DMP400041239, PGSC0003DMP400063756, PGSC0003DMP400041237, PGSC0003DMP400041223, PGSC0003DMP400041243, PGSC0003DMP400025478, PGSC0003DMP400049919, PGSC0003DMP400041242, PGSC0003DMP400041221, PGSC0003DMP400041238, PGSC0003DMP400041244, PGSC0003DMP400041222
  1-(9Z-octadecenoyl)-2-(9Z,12Z-octadecadienoyl)-sn-glycero-3-phosphocholine <=> 2 H+ + 1,2-(9Z,12Z-octadecadienoyl)-sn-glycero-3-phosphocholine
  1,2-(9Z-octadecenoyl)-sn-glycero-3-phosphocholine <=> 2 H+ + 1-18:2-2-18:1-phosphatidylcholine
  1-Hexadecanoyl-2-(9Z-octadecenoyl)-sn-glycero-3-phosphocholine <=> 2 H+ + 1-16:0-2-18:2-phosphatidylcholine
  1,2-(9Z-octadecenoyl)-sn-glycero-3-phosphocholine <=> 2 H+ + 1-(9Z-octadecenoyl)-2-(9Z,12Z-octadecadienoyl)-sn-glycero-3-phosphocholine
  1-(9Z-octadecenoyl)-2-(9Z,12Z,15Z-octadecatrienoyl)-sn-glycero-3-phosphocholine <=> 2 H+ + 1-(9Z,12Z-octadecadienoyl)-2-(9Z,12Z,15Z-octadecatrienoyl)-sn-glycero-3-phosphocholine
  1-18:3-2-18:1-phosphatidylcholine <=> 2 H+ + 1-18:3-2-18:2-phosphatidylcholine
  1-18:2-2-18:1-phosphatidylcholine <=> 2 H+ + 1,2-(9Z,12Z-octadecadienoyl)-sn-glycero-3-phosphocholine
FAD4-type (trans) fatty acid desaturase (EC 1.14.19.-)
  genes: PGSC0003DMP400007880, PGSC0003DMP400038480
  1-(9Z,12Z-octadecadienoyl)-2-hexadecanoyl-sn-glycero-3-phospho-(1'-sn-glycerol) <=> 2 H+ + 1-(9Z,12Z-octadecadienoyl)-2-(3E-hexadecenoyl)-sn-glycero-3-phospho-(1'-sn-glycerol)
  1-18:1-2-16:0-phosphatidylglycerol <=> 2 H+ + 1-(9Z-octadecenoyl)-2-(3E-hexadecenoyl)-sn-glycero-3-phospho-(1'-sn-glycerol)
  1-(9Z,12Z,15Z-octadecatrienoyl)-2-hexadecanoyl-sn-glycero-3-phospho-(1'-sn-glycerol) <=> 2 H+ + 1-(9Z,12Z,15Z-octadecatrienoyl)-2-(3E-hexadecenoyl)-sn-glycero-3-phospho-(1'-sn-glycerol)
Omega-6 fatty acid desaturase (EC 1.14.19.-)
  genes: PGSC0003DMP400019659, PGSC0003DMP400056120, PGSC0003DMP400055412, PGSC0003DMP400041241, PGSC0003DMP400049918, PGSC0003DMP400005301, PGSC0003DMP400041239, PGSC0003DMP400063756, PGSC0003DMP400041237, PGSC0003DMP400041223, PGSC0003DMP400041243, PGSC0003DMP400025478, PGSC0003DMP400049919, PGSC0003DMP400041242, PGSC0003DMP400041221, PGSC0003DMP400041238, PGSC0003DMP400041244, PGSC0003DMP400041222
  O2 + Donor-H2 + Oleoyl-groups <=> 2 H2O + Acceptor + Linoleoyl-groups
  1-(9Z-octadecenoyl)-2-(7Z,10Z-hexadecadienoyl)-3-O-beta-D-galactosyl-sn-glycerol <=> 2 H+ + 1-(9Z,12Z-octadecadienoyl)-2-(7Z,10Z-hexadecadienoyl)-3-O-beta-D-galactosyl-sn-glycerol
  1-(9Z,12Z,15Z-octadecatrienoyl)-2-(7Z-hexadecenoyl)-3-O-beta-D-galactosyl-sn-glycerol <=> 2 H+ + 1-(9Z,12Z,15Z-octadecatrienoyl)-2-(7Z,10Z-hexadecadienoyl)-3-O-beta-D-galactosyl-sn-glycerol
  1-(9Z-octadecenoyl)-2-(7Z,10Z,13Z-hexadecatrienoyl)-3-O-beta-D-galactosyl-sn-glycerol <=> 2 H+ + 1-(9Z,12Z-octadecadienoyl)-2-(7Z,10Z,13Z-hexadecatrienoyl)-3-O-beta-D-galactosyl-sn-glycerol
  1-18:1-2-16:0-digalactosyldiacylglycerol <=> 2 H+ + 1-18:2-2-16:0-digalactosyldiacylglycerol
  1-(9Z-octadecenoyl)-2-(7Z-hexadecenoyl)-3-O-beta-D-galactosyl-sn-glycerol, <=> 2 H+ + 1-(9Z,12Z-octadecadienoyl)-2-(7Z-hexadecenoyl)-3-O-beta-D-galactosyl-sn-glycerol
  1-(9Z-octadecenoyl)-2-(7Z-hexadecenoyl)-3-O-beta-D-galactosyl-sn-glycerol, <=> 2 H+ + 1-(9Z-octadecenoyl)-2-(7Z,10Z-hexadecadienoyl)-3-O-beta-D-galactosyl-sn-glycerol
  1-(9Z-octadecenoyl)-2-(3E-hexadecenoyl)-sn-glycero-3-phospho-(1'-sn-glycerol) <=> 2 H+ + 1-(9Z,12Z-octadecadienoyl)-2-(3E-hexadecenoyl)-sn-glycero-3-phospho-(1'-sn-glycerol)
  1-(9Z,12Z-octadecadienoyl)-2-(7Z-hexadecenoyl)-3-O-beta-D-galactosyl-sn-glycerol <=> 2 H+ + 1-(9Z,12Z-octadecadienoyl)-2-(7Z,10Z-hexadecadienoyl)-3-O-beta-D-galactosyl-sn-glycerol
  1-(9Z-octadecenoyl)-2-hexadecanoyl-3-O-beta-D-galactosyl-sn-glycerol <=> 2 H+ + 1-(9Z,12Z-octadecadienoyl)-2-hexadecanoyl-3-O-beta-D-galactosyl-sn-glycerol
  1-18:1-2-16:0-phosphatidylglycerol <=> 2 H+ + 1-(9Z,12Z-octadecadienoyl)-2-hexadecanoyl-sn-glycero-3-phospho-(1'-sn-glycerol)
Omega-3 fatty acid desaturase (EC 1.14.19.-)
  genes: PGSC0003DMP400014857
  1,2-(9Z,12Z-octadecadienoyl)-3-O-beta-D-galactosyl-sn-glycerol <=> 2 H+ + 1-(9Z,12Z-octadecadienoyl)-2-(9Z,12Z,15Z-octadecatrienoyl)-3-O-beta-D-galactosyl-sn-glycerol
  1-16:0-2-18:2-digalactosyldiacylglycerol <=> 2 H+ + 1-16:0-2-18:3-digalactosyldiacylglycerol
  1-(9Z,12Z-octadecadienoyl)-2-hexadecanoyl-3-O-beta-D-galactosyl-sn-glycerol <=> 2 H+ + 1-(9Z,12Z,15Z-octadecatrienoyl)-2-hexadecanoyl-3-O-beta-D-galactosyl-sn-glycerol
  1-(9Z,12Z-octadecadienoyl)-2-(7Z,10Z-hexadecadienoyl)-3-O-beta-D-galactosyl-sn-glycerol <=> 2 H+ + 1-(9Z,12Z,15Z-octadecatrienoyl)-2-(7Z,10Z-hexadecadienoyl)-3-O-beta-D-galactosyl-sn-glycerol
  1-(9Z,12Z-octadecadienoyl)-2-(9Z,12Z,15Z-octadecatrienoyl)-3-O-beta-D-galactosyl-sn-glycerol <=> 2 H+ + 1,2-(9Z,12Z,15Z-octadecatrienoyl)-3-O-beta-D-galactosyl-sn-glycerol
  1-18:2-2-16:0-digalactosyldiacylglycerol <=> 2 H+ + 1-18:3-2-16:0-digalactosyldiacylglycerol
  1-(9Z,12Z-octadecenoyl)-2-(9Z,12Z,15Z-octadecatrienoyl)-3-O-[alpha-D-galactosyl-(1->6)-O-beta-D-galactosyl]-sn-glycerol <=> 2 H+ + 1,2-(9Z,12Z,15Z-octadecatrienoyl)-3-O-[alpha-D-galactosyl-(1->6)-O-beta-D-galactosyl]-sn-glycerol
  1,2-(9Z,12Z-octadecadienoyl)-3-O-[alpha-D-galactosyl-(1->6)-O-beta-D-galactosyl]-sn-glycerol <=> 2 H+ + 1-18:3-2-18:2-digalactosyldiacylglycerol
  1-(9Z,12Z-octadecadienoyl)-2-(7Z-hexadecenoyl)-3-O-beta-D-galactosyl-sn-glycerol <=> 2 H+ + 1-(9Z,12Z,15Z-octadecatrienoyl)-2-(7Z-hexadecenoyl)-3-O-beta-D-galactosyl-sn-glycerol
  1,2-(9Z,12Z-octadecadienoyl)-3-O-[alpha-D-galactosyl-(1->6)-O-beta-D-galactosyl]-sn-glycerol <=> 2 H+ + 1-(9Z,12Z-octadecenoyl)-2-(9Z,12Z,15Z-octadecatrienoyl)-3-O-[alpha-D-galactosyl-(1->6)-O-beta-D-galactosyl]-sn-glycerol
  1-(9Z,12Z-octadecadienoyl)-2-(7Z,10Z-hexadecadienoyl)-3-O-beta-D-galactosyl-sn-glycerol <=> 2 H+ + 1-(9Z,12Z-octadecadienoyl)-2-(7Z,10Z,13Z-hexadecatrienoyl)-3-O-beta-D-galactosyl-sn-glycerol
  1-(9Z,12Z-octadecadienoyl)-2-hexadecanoyl-sn-glycero-3-phospho-(1'-sn-glycerol) <=> 2 H+ + 1-(9Z,12Z,15Z-octadecatrienoyl)-2-hexadecanoyl-sn-glycero-3-phospho-(1'-sn-glycerol)
  1-(9Z,12Z,15Z-octadecatrienoyl)-2-(7Z,10Z-hexadecadienoyl)-3-O-beta-D-galactosyl-sn-glycerol <=> 2 H+ + 1-(9Z,12Z,15Z-octadecatrienoyl)-2-(7Z,10Z,13Z-hexadecatrienoyl)-3-O-beta-D-galactosyl-sn-glycerol
  1-(9Z,12Z-octadecadienoyl)-2-(3E-hexadecenoyl)-sn-glycero-3-phospho-(1'-sn-glycerol) <=> 2 H+ + 1-(9Z,12Z,15Z-octadecatrienoyl)-2-(3E-hexadecenoyl)-sn-glycero-3-phospho-(1'-sn-glycerol)
  1,2-(9Z,12Z-octadecadienoyl)-3-O-beta-D-galactosyl-sn-glycerol <=> 2 H+ + 1-18:3-2-18:2-monogalactosyldiacylglycerol
  1-18:3-2-18:2-monogalactosyldiacylglycerol <=> 2 H+ + 1,2-(9Z,12Z,15Z-octadecatrienoyl)-3-O-beta-D-galactosyl-sn-glycerol
  1-(9Z-octadecenoyl)-2-(7Z,10Z-hexadecadienoyl)-3-O-beta-D-galactosyl-sn-glycerol <=> 2 H+ + 1-(9Z-octadecenoyl)-2-(7Z,10Z,13Z-hexadecatrienoyl)-3-O-beta-D-galactosyl-sn-glycerol
  1-18:3-2-18:2-digalactosyldiacylglycerol <=> 2 H+ + 1,2-(9Z,12Z,15Z-octadecatrienoyl)-3-O-[alpha-D-galactosyl-(1->6)-O-beta-D-galactosyl]-sn-glycerol
  1-(9Z,12Z-octadecadienoyl)-2-(7Z,10Z,13Z-hexadecatrienoyl)-3-O-beta-D-galactosyl-sn-glycerol <=> 2 H+ + 1-(9Z,12Z,15Z-octadecatrienoyl)-2-(7Z,10Z,13Z-hexadecatrienoyl)-3-O-beta-D-galactosyl-sn-glycerol

Class: Lipids

MetaCyc pathways covered: phospholipid desaturation